A pathway in Equus caballus.

Interactions (the order is not curated; it follows the arrows of the diagram):
1. Ligand leads to NR1I2
2. NR1I2:HSP90AA1:DNAJC7 complex leads to NR1I2:Ligand complex + (HSP90AA1, DNAJC7)
3. NR1I2:Ligand complex leads to XRE (RXRA:NR1I2:Ligand complex) (with RXRA [nucleus])

Also drawn, without a connecting line: Coregulators (SRC, NCOA2, NCOA3, PSMC5, NRIP1, SRPX2, PPARGC1A); (CYP3A94 (CYP3A97), CYP2A6, CYP2B6, GSTA2, CYP2C9, CYP2C19); (SLCO1B3 (SLCO1B2), FOXO1, CYP4F12, SULT2A1 (LOC100050329)); (ABCC4, ABCB1, ABCC2, ABCC3); (UGT1A6, UGT1A3, UGT1A9, UGT1A4, UGT1A1 (LOC100065342)); Coregulators (SRPX2, NCOA3, NRIP1, PSMC5, PPARGC1A, NCOA1, NCOA2)

Genes and proteins (23): SRC, NCOA2, NCOA3, PSMC5, NRIP1, SRPX2, NR1I2, RXRA, HSP90AA1, PPARGC1A, DNAJC7, CYP3A97, CYP2A6, SLCO1B2, FOXO1, LOC100065342, ABCC4, CYP2B6, NCOA1, ABCB1, LOC100050329, ABCC2, ABCC3

Metabolites: Ligand (CHEBI:77318)

This is the pathway: Pregnane X receptor pathway
Equus caballus pathway, WikiPathways WP2876
This pathway was inferred from Homo sapiens pathway WP2876.gpml (WP2876_r137827) with a 81.0% conversion rate.
Classified as: signaling pathway

The Pregnane X receptor (PXR, a.k.a. NR1I2) is a nuclear receptor whose primary function is sensing xenobiotics. It regulates the gene expression of genes that encode proteins involved in detoxification and clearance of xenobiotics. 


Proteins on this pathway have targeted assays available via the CPTAC Assay Portal.

Diagram labels: PXR target genes; Drug and steroid metabolism; Phase 2 metabolism; TATA box; Multi-drug resistance; Other
Literature for components:
- RXRA: PMID 11803135
- CYP3A94 (CYP3A97): PMID 18288955
- UGT1A6: PMID 21420387
- UGT1A3: PMID 21420387
- UGT1A9: PMID 21420387
- CYP2A6: PMID 18288955
- UGT1A4: PMID 21420387
- SLCO1B3 (SLCO1B2): PMID 19129222
- FOXO1: PMID 15340055
- CYP4F12: PMID 19129222
- UGT1A1 (LOC100065342): PMID 19129222
- ABCC4: PMID 19129222
- CYP2B6: PMID 18288955
- GSTA2: PMID 19129222
- ABCB1: PMID 19129222
- CYP2C9: PMID 18288955
- CYP2C19: PMID 18288955
- SULT2A1 (LOC100050329): PMID 17595319
- ABCC2: PMID 15581595
- ABCC3: PMID 15581595
References:
- Köhle C et al. (2007) Coordinate regulation of Phase I and II xenobiotic metabolisms by the Ah receptor and Nrf2. Biochem Pharmacol. PMID 17266942
- Timsit YE et al. (2007) CAR and PXR: the xenobiotic-sensing receptors. Steroids. PMID 17284330
- Maglich JM et al. (2003) Identification of a novel human constitutive androstane receptor (CAR) agonist and its use in the identification of CAR target genes. J Biol Chem. PMID 12611900
- Krogsdam AM et al. (2002) Nuclear receptor corepressor-dependent repression of peroxisome-proliferator-activated receptor delta-mediated transactivation. Biochem J. PMID 11903058
- Drocourt L et al. (2002) Expression of CYP3A4, CYP2B6, and CYP2C9 is regulated by the vitamin D receptor pathway in primary human hepatocytes. J Biol Chem. PMID 11991950
- Hariparsad N et al. (2009) Identification of pregnane-X receptor target genes and coactivator and corepressor binding to promoter elements in human hepatocytes. Nucleic Acids Res. PMID 19129222
- Hockley SL et al. (2007) AHR- and DNA-damage-mediated gene expression responses induced by benzo(a)pyrene in human cell lines. Chem Res Toxicol. PMID 17944540
- Weiss C et al. (2005) TCDD induces c-jun expression via a novel Ah (dioxin) receptor-mediated p38-MAPK-dependent pathway. Oncogene. PMID 15897893
- Rowlands JC et al. (1997) Aryl hydrocarbon receptor-mediated signal transduction. Crit Rev Toxicol. PMID 9099515
- Xu RX et al. (2004) A structural basis for constitutive activity in the human CAR/RXRalpha heterodimer. Mol Cell. PMID 15610735
- Willson TM et al. (2002) PXR, CAR and drug metabolism. Nat Rev Drug Discov. PMID 12120277
- Hashimoto K et al. . PMID 21908933
- Mandard S et al. (2004) Peroxisome proliferator-activated receptor alpha target genes. Cell Mol Life Sci. PMID 14999402
- Sugatani J et al. . PMID 11343253
- Cai Y et al. (2002) The role of hepatocyte RXR alpha in xenobiotic-sensing nuclear receptor-mediated pathways. Eur J Pharm Sci. PMID 11803135
- Gao H et al. (2008) Genome-wide identification of estrogen receptor alpha-binding sites in mouse liver. Mol Endocrinol. PMID 17901129
- Bock KW . PMID 21420387
- Vezina CM et al. (2004) Subchronic exposure to TCDD, PeCDF, PCB126, and PCB153: effect on hepatic gene expression. Environ Health Perspect. PMID 15598615
- Handschin C et al. . PMID 15581595
- Le Vee M et al. (2010) Involvement of aryl hydrocarbon receptor in basal and 2,3,7,8-tetrachlorodibenzo-p-dioxin-induced expression of target genes in primary human hepatocytes. Toxicol In Vitro. PMID 20619336
- Gadaleta RM et al. (2010) Bile acids and their nuclear receptor FXR: Relevance for hepatobiliary and gastrointestinal disease. Biochim Biophys Acta. PMID 20399894
- Rodríguez-Sosa M et al. . PMID 16289099
- Weiss C et al. (2008) TCDD deregulates contact inhibition in rat liver oval cells via Ah receptor, JunD and cyclin A. Oncogene. PMID 17952121
- Mimura J et al. (2003) Functional role of AhR in the expression of toxic effects by TCDD. Biochim Biophys Acta. PMID 12573486
- Han S et al. (2009) Mechanism of vitamin D receptor inhibition of cholesterol 7alpha-hydroxylase gene transcription in human hepatocytes. Drug Metab Dispos. PMID 19106115
- Nilsson S et al. . PMID 21124311
- Jeon MS et al. (2000) The murine IL-2 promoter contains distal regulatory elements responsive to the Ah receptor, a member of the evolutionarily conserved bHLH-PAS transcription factor family. J Immunol. PMID 11120824
- Rochette-Egly C et al. (2009) Dynamic and combinatorial control of gene expression by nuclear retinoic acid receptors (RARs). Nucl Recept Signal. PMID 19471584
- Pavek P et al. (2008) Xenobiotic-induced transcriptional regulation of xenobiotic metabolizing enzymes of the cytochrome P450 superfamily in human extrahepatic tissues. Curr Drug Metab. PMID 18288955
- Echchgadda I et al. (2004) Dehydroepiandrosterone sulfotransferase is a target for transcriptional induction by the vitamin D receptor. Mol Pharmacol. PMID 14978251
- . PMID 12573484
- Echchgadda I et al. (2007) The xenobiotic-sensing nuclear receptors pregnane X receptor, constitutive androstane receptor, and orphan nuclear receptor hepatocyte nuclear factor 4alpha in the regulation of human steroid-/bile acid-sulfotransferase. Mol Endocrinol. PMID 17595319
- Li AC et al. . PMID 15489539
- Pascussi JM et al. (2003) The expression of CYP2B6, CYP2C9 and CYP3A4 genes: a tangle of networks of nuclear and steroid receptors. Biochim Biophys Acta. PMID 12573484
- Maglich JM et al. (2004) The nuclear receptor CAR is a regulator of thyroid hormone metabolism during caloric restriction. J Biol Chem. PMID 15004031
- Fijten RR et al. (2013) Pathways for ligand activated nuclear receptors to unravel the genomic responses induced by hepatotoxicants. Curr Drug Metab. PMID 24261707
- Lindsey S et al. (2011) The aryl hydrocarbon receptor (AHR) transcription factor regulates megakaryocytic polyploidization. Br J Haematol. PMID 21226706
- Wang JC et al. . PMID 15501915
- Haarmann-Stemmann T et al. (2009) Growth factors, cytokines and their receptors as downstream targets of arylhydrocarbon receptor (AhR) signaling pathways. Biochem Pharmacol. PMID 18848820
- Marchand A et al. (2005) 2,3,7,8-Tetrachlorodibenzo-p-dioxin induces insulin-like growth factor binding protein-1 gene expression and counteracts the negative effect of insulin. Mol Pharmacol. PMID 15496506
- Smoak KA et al. (2004) Mechanisms of glucocorticoid receptor signaling during inflammation. Mech Ageing Dev. PMID 15541765
- . PMID 15340055
- Tachibana K et al. . PMID 16197558